Pyridoxal 5'-phosphate biosynthesis in Planomicrobium soli

Class: Cofactor biosynthesis. Proteins placed by automatic annotation (unreviewed entries).

Member: pyridoxal 5'-phosphate synthase (glutamine hydrolyzing) (EC 4.3.3.6). Genes: pdxS (B0H99_12516, A0A2P8FRQ4)
  aldehydo-D-ribose 5-phosphate + D-glyceraldehyde 3-phosphate + L-glutamine = pyridoxal 5'-phosphate + L-glutamate + phosphate + 3 H2O + H(+) [RHEA:31507]
Member: pyridoxal 5'-phosphate synthase (glutamine hydrolyzing) (EC 4.3.3.6); glutaminase (EC 3.5.1.2). Genes: pdxT (B0H99_12515, A0A2P8FRQ7)
  aldehydo-D-ribose 5-phosphate + D-glyceraldehyde 3-phosphate + L-glutamine = pyridoxal 5'-phosphate + L-glutamate + phosphate + 3 H2O + H(+) [RHEA:31507]
  L-glutamine + H2O = L-glutamate + NH4(+) [RHEA:15889]
